Chlorella Ohadii GEM (fayazsoleymani/c_ohadii_GEM): sulfolipid synthesis, prokaryotic pathway
Organism: Chlorella ohadii
10 reactions and 3 genes.
The model file names no subsystems; reactions are grouped by the subsystem or pathway that their identifiers have in BiGG, VMH, KEGG or MetaCyc, so a group may be only a fragment of its pathway.

1. sulfoquinovosyl transferase (SQD_h1)
   [GL0201] DG(16:0/16:0), prokaryotic + UDP-alpha-D-sulfoquinovopyranose => [GL0501] SQDG(16:0/16:0), prokaryotic + H+ + UDP  (chloroplast)
   Genes: KAI7844922.1

2. sulfoquinovosyl transferase (SQD_h2)
   [GL0201] DG(18:1(9Z)/16:0), prokaryotic [chloroplast] + UDP-alpha-D-sulfoquinovopyranose [chloroplast] + 0.000280483 prot_KAI7845853.1 [0] => [GL0501] SQDG(18:1(9Z)/16:0), prokaryotic [chloroplast] + H+ [chloroplast] + UDP [chloroplast]
   Genes: KAI7844922.1

3. omega-6 fatty acid desaturase, chloroplastic (FAD6_h15)
   [GL0501] SQDG(18:1(9Z)/16:0), prokaryotic [chloroplast] + 2 H+ [chloroplast] + oxygen [chloroplast] + 2 Reduced-ferredoxins [chloroplast] + 0.000121874 prot_KAI7845853.1 [0] => [GL0501] SQDG(18:2(9Z,12Z)/16:0), prokaryotic [chloroplast] + 2 H2O [chloroplast] + 2 Oxidized-ferredoxins [chloroplast]
   Genes: KAI7840751.1

4. sn-2 acyl-lipid omega-3 desaturase, chloroplastic (FAD7_h18)
   [GL0501] SQDG(18:2(9Z,12Z)/16:0), prokaryotic + 2 H+ + oxygen + 2 Reduced-ferredoxins => [GL0501] SQDG(18:3(9Z,12Z,15Z)/16:0), prokaryotic + 2 H2O + 2 Oxidized-ferredoxins  (chloroplast)
   Genes: KAI7841385.1

5. sn-2 acyl-lipid omega-3 desaturase, chloroplastic (dRXN_FAD7_h18_CHLOROPLAST)
   [GL0501] SQDG(18:2(9Z,12Z)/16:0), prokaryotic + 2 H+ + oxygen + 2 Reduced-ferredoxins => [GL0501] SQDG(18:3(9Z,12Z,15Z)/16:0), prokaryotic + 2 H2O + 2 Oxidized-ferredoxins  (chloroplast)
   Genes: KAI7841385.1 Closed in the default model.

6. sn-2 acyl-lipid omega-3 desaturase, chloroplastic (FAD7_h19)
   [GP0201] PE(18:0/18:2(9Z,12Z)) + 2 H+ + oxygen + 2 Reduced-ferredoxins => [GP0201] PE(18:0/18:3(9Z,12Z,15Z)) + 2 H2O + 2 Oxidized-ferredoxins  (endoplasmicReticulum)
   Genes: KAI7841385.1

7. sn-2 acyl-lipid omega-3 desaturase, chloroplastic (dRXN_FAD7_h20_ENDOPLASMICRETICULUM)
   [GP0201] PE(18:0/18:3(5Z,9Z,12Z)) + 2 H+ + oxygen + 2 Reduced-ferredoxins => [GP0201] PE(18:0/18:4(5Z,9Z,12Z,15Z)) + 2 H2O + 2 Oxidized-ferredoxins  (endoplasmicReticulum)
   Genes: KAI7841385.1

8. sn-2 acyl-lipid omega-3 desaturase, chloroplastic_thylakoidPlastid (dRXN_FAD7_h20_THYLAKOIDPLASTID)
   2 Reduced-ferredoxins + 2 H+ + oxygen + [GP0201] PE(18:0/18:3(5Z,9Z,12Z)) => 2 Oxidized-ferredoxins + 2 H2O + [GP0201] PE(18:0/18:4(5Z,9Z,12Z,15Z))  (thylakoidPlastid)
   Genes: KAI7841385.1

9. sn-2 acyl-lipid omega-3 desaturase, chloroplastic_thylakoidPlastid (dRXN_FAD7_h18_THYLAKOIDPLASTID)
   2 Reduced-ferredoxins + 2 H+ + oxygen + SQDGp-34_2 => 2 Oxidized-ferredoxins + 2 H2O + SQDGp-34_3  (thylakoidPlastid)
   Genes: KAI7841385.1 Closed in the default model.

10. sn-2 acyl-lipid omega-3 desaturase, chloroplastic (FAD7_h20)
   [GP0201] PE(18:0/18:3(5Z,9Z,12Z)) + 2 H+ + oxygen + 2 Reduced-ferredoxins => [GP0201] PE(18:0/18:4(5Z,9Z,12Z,15Z)) + 2 H2O + 2 Oxidized-ferredoxins  (endoplasmicReticulum)
   Genes: KAI7841385.1 Closed in the default model.